Chromatin organisation > nucleosome remodeling > SWI/SNF chromatin remodeling complexes > plant-specific components
Glycine max, MapMan bin assignment (MapMan store resource 533)

Identifier: 12.4.1.3
Parent bin: Chromatin organisation > nucleosome remodeling > SWI/SNF chromatin remodeling complexes
Child terms with annotated genes: Chromatin organisation > nucleosome remodeling > SWI/SNF chromatin remodeling complexes > plant-specific components > component LFR (2); Chromatin organisation > nucleosome remodeling > SWI/SNF chromatin remodeling complexes > plant-specific components > component G2481-1 (3); Chromatin organisation > nucleosome remodeling > SWI/SNF chromatin remodeling complexes > plant-specific components > component DSSP-related (5); Chromatin organisation > nucleosome remodeling > SWI/SNF chromatin remodeling complexes > plant-specific components > component LUH (12)

Chromatin organisation > nucleosome remodeling > SWI/SNF chromatin remodeling complexes > plant-specific components > component LFR (2):
- LOC100790539 (armadillo repeat-containing protein LFR)
- LOC100814807 (armadillo repeat-containing protein LFR)

Chromatin organisation > nucleosome remodeling > SWI/SNF chromatin remodeling complexes > plant-specific components > component G2481-1 (3):
LOC100792961 LOC100814320 LOC100818074

Chromatin organisation > nucleosome remodeling > SWI/SNF chromatin remodeling complexes > plant-specific components > component DSSP-related (5):
glyma.16g016500 LOC100810428 LOC100800079 LOC100780128 LOC100806232

Chromatin organisation > nucleosome remodeling > SWI/SNF chromatin remodeling complexes > plant-specific components > component LUH (12):
- LOC100779972 (transcriptional corepressor LEUNIG)
- LOC100783354 (transcriptional corepressor LEUNIG)
- LOC100786946 (transcriptional corepressor LEUNIG_HOMOLOG)
- LOC100790180 (transcriptional corepressor LEUNIG_HOMOLOG)
- LOC100797756 (transcriptional corepressor LEUNIG_HOMOLOG)
- LOC100799686 (transcriptional corepressor LEUNIG_HOMOLOG)
- LOC100801265 (transcriptional corepressor LEUNIG)
- LOC100805628 (transcriptional corepressor LEUNIG)
- LOC100806326 (transcriptional corepressor LEUNIG)
- LOC100809084 (transcriptional corepressor LEUNIG)
- LOC100816007 (transcriptional corepressor LEUNIG)
- LOC100816263 (transcriptional corepressor LEUNIG)
